Organism: Phaseolus vulgaris
Source: PlantRegMap
Method: promoter motif matches that lie in conserved elements or pass the FunTFBS conservation filter

Targets with a functional binding site (FunTFBS) (28):
Phvul.007G169300, Phvul.007G083600, Phvul.008G036400, Phvul.003G211000, Phvul.007G205500, Phvul.002G146700, Phvul.001G022300, Phvul.007G000600, Phvul.008G253300, Phvul.005G073700, Phvul.009G004400, Phvul.008G169900, Phvul.003G132500, Phvul.008G022100, Phvul.007G164200, Phvul.006G094100, Phvul.005G073800, Phvul.006G121600, Phvul.006G194400, Phvul.004G125300, Phvul.006G080300, Phvul.008G034200, Phvul.003G211500, Phvul.010G043100, Phvul.010G043200,
Phvul.007G272400, Phvul.002G215800, Phvul.011G041100

Targets with a motif in a conserved element (112):
Phvul.001G003400, Phvul.001G062600, Phvul.001G065600, Phvul.001G146600, Phvul.001G154100, Phvul.001G185600, Phvul.001G193900, Phvul.001G200800, Phvul.001G204900, Phvul.001G229200, Phvul.001G250300, Phvul.002G015600, Phvul.002G016300, Phvul.002G025900, Phvul.002G026500, Phvul.002G030400, Phvul.002G036900, Phvul.002G070300, Phvul.002G073500, Phvul.002G087700, Phvul.002G115900, Phvul.002G151300, Phvul.002G165500, Phvul.002G202600, Phvul.002G223500,
Phvul.002G306100, Phvul.002G310100, Phvul.002G319800, Phvul.002G331600, Phvul.003G065100, Phvul.003G083900, Phvul.003G085200, Phvul.003G102200, Phvul.003G113100, Phvul.003G119800, Phvul.003G151800, Phvul.003G160300, Phvul.003G161100, Phvul.003G181700, Phvul.003G239800, Phvul.003G241600, Phvul.003G283700, Phvul.004G173000, Phvul.005G025100, Phvul.005G044900, Phvul.005G142500, Phvul.005G147500, Phvul.005G154900, Phvul.006G003800, Phvul.006G070000,
Phvul.006G071400, Phvul.006G086700, Phvul.006G108900, Phvul.006G137200, Phvul.006G181500, Phvul.006G212400, Phvul.007G016900, Phvul.007G026700, Phvul.007G028800, Phvul.007G036400, Phvul.007G053500, Phvul.007G079800, Phvul.007G100200, Phvul.007G101400, Phvul.007G110800, Phvul.007G159700, Phvul.007G161100, Phvul.007G191600, Phvul.007G193400, Phvul.007G211300, Phvul.007G239000, Phvul.007G247300, Phvul.007G257200, Phvul.007G268300, Phvul.008G014600,
Phvul.008G084100, Phvul.008G104900, Phvul.008G119000, Phvul.008G123800, Phvul.008G144700, Phvul.008G146900, Phvul.008G191500, Phvul.008G214400, Phvul.008G222300, Phvul.008G231200, Phvul.008G231900, Phvul.008G232200, Phvul.008G240700, Phvul.008G263500, Phvul.009G001000, Phvul.009G011800, Phvul.009G093400, Phvul.009G123300, Phvul.009G134400, Phvul.009G137000, Phvul.009G143300, Phvul.009G144800, Phvul.009G170800, Phvul.009G201500, Phvul.010G002000,
Phvul.010G014800, Phvul.010G041800, Phvul.010G096500, Phvul.011G016100, Phvul.011G048900, Phvul.011G049700, Phvul.011G059800, Phvul.011G104100, Phvul.011G118600, Phvul.011G166500, Phvul.011G169900, Phvul.011G180100

Regulon: Phvul.009G008000 targets
